1,4-dihydroxy-2-naphthoate biosynthesis in Arthrobacter mobilis

Class: Quinol/quinone metabolism. Proteins placed by automatic annotation (unreviewed entries).

Sub-pathway: 1,4-dihydroxy-2-naphthoate from chorismate
Step 2 of 7: 2-succinyl-5-enolpyruvyl-6-hydroxy-3-cyclohexene-1-carboxylic-acid synthase (EC 2.2.1.9). Genes: menD (HGG74_02725, A0A7X6HAG3)
  isochorismate + 2-oxoglutarate + H(+) = 5-enolpyruvoyl-6-hydroxy-2-succinyl-cyclohex-3-ene-1-carboxylate + CO2 [RHEA:25593]
Step 4 of 7: o-succinylbenzoate synthase (EC 4.2.1.113). Genes: menC (HGG74_02715, A0A7X6K4T4)
  (1R,6R)-6-hydroxy-2-succinyl-cyclohexa-2,4-diene-1-carboxylate = 2-succinylbenzoate + H2O [RHEA:10196]
Step 6 of 7: 1,4-dihydroxy-2-naphthoyl-CoA synthase (EC 4.1.3.36). Genes: menB (HGG74_02595, A0A7X6HBF6)
  2-succinylbenzoyl-CoA + H(+) = 1,4-dihydroxy-2-naphthoyl-CoA + H2O [RHEA:26562]
